Protoheme biosynthesis in Simplicispira hankyongi

Class: Porphyrin-containing compound metabolism. Proteins placed by automatic annotation (unreviewed entries).

Sub-pathway: protoheme from protoporphyrin-IX
Step 1 of 1: protoporphyrin ferrochelatase (EC 4.98.1.1); coproporphyrin ferrochelatase (EC 4.99.1.9). Genes: hemH (D3F03_03560, A0A398CKQ7)
  heme b + 2 H(+) = protoporphyrin IX + Fe(2+) [RHEA:22584]
  Fe-coproporphyrin III + 2 H(+) = coproporphyrin III + Fe(2+) [RHEA:49572]

Not placed at a step:
Other members. Genes: D3F03_07140 (A0A398CGW0)
